One subsystem of Gut microbiome atlas model msp_0793, a genome-scale metabolic model of unclassified Clostridiales Family XIII. Incertae Sedis (metagenomic species pangenome msp_0793): 6 reactions.
The model file names no subsystems; reactions are grouped by the subsystem or pathway that their identifiers have in BiGG, VMH, KEGG or MetaCyc, so a group may be only a fragment of its pathway.

reaction | equation | compartment | EC | gene rule | PMID
rxn03644 | D-arabino-6-Phospho-hex-3-ulose <-> D-fructose-6-phosphate | cytosol | 5.-.-.- | - | -
ATP:D-fructose-6-phosphate 1-phosphotransferase | ATP + D-fructose-6-phosphate -> ADP + D-fructose-1,6-bisphosphate | cytosol | 2.7.1.11 | - | -
D-Fructose-1,6-bisphosphate 1-phosphohydrolase | H2O + D-fructose-1,6-bisphosphate -> Phosphate + H+ + D-fructose-6-phosphate | cytosol | 3.1.3.11 | - | -
D-Fructose-1,6-bisphosphate D-glyceraldehyde-3-phosphate-lyase | D-fructose-1,6-bisphosphate <-> Glycerone-phosphate + Glyceraldehyde3-phosphate | cytosol | 4.1.2.13 | - | -
rxn07849 | H2O + Formylmethanofuran <-> Formate + Methanofuran | cytosol | 1.2.99.5 | - | -
Formate:NADP+ oxidoreductase | NADP + Formate -> NADPH + CO2 | cytosol | 1.2.1.43 | - | -

Subsystem: Methane metabolism